# D-Amino acid metabolism - Helicobacter pylori 26695
KEGG pathway heo00470
Organism: Helicobacter pylori 26695 (Prokaryotes > Bacteria > Campylobacterota > Helicobacter)
Derived from the reference map by orthology, which does not show that the pathway is active here.
Class: Metabolism > Metabolism of other amino acids

Reactions:
* L-Alanine <=> D-Alanine (R00401, EC 5.1.1.1). Catalysed by alanine racemase: alr (C694_04845).
* D-Alanine => D-Alanyl-D-alanine. ATP + 2 D-Alanine <=> ADP + Orthophosphate + D-Alanyl-D-alanine (R01150, EC 6.3.2.4). Catalysed by D-alanine-D-alanine ligase: ddl (C694_03790).
* D-Glutamate => UDP-N-acetylmuramoyl-L-alanyl-D-glutamate. ATP + UDP-N-acetylmuramoyl-L-alanine + D-Glutamate <=> ADP + Orthophosphate + UDP-N-acetylmuramoyl-L-alanyl-D-glutamate (R02783, EC 6.3.2.9). Catalysed by UDP-N-acetylmuramoylalanine--D-glutamate ligase: murD (C694_02540).
* L-Glutamate <=> D-Glutamate (R00260, EC 5.1.1.3). Catalysed by glutamate racemase: C694_02840.
* D-Phenylalanine => Phenylpyruvate. D-Phenylalanine + H2O + Quinone <=> Phenylpyruvate + Ammonia + Hydroquinone (R01374, EC 1.4.5.1). Catalysed by D-amino-acid dehydrogenase: C694_04855.
* LL-2,6-Diaminoheptanedioate <=> meso-2,6-Diaminoheptanedioate (R02735, EC 5.1.1.7). Catalysed by diaminopimelate epimerase: dapF (C694_02920).
* meso-2,6-Diaminoheptanedioate => L-Lysine. meso-2,6-Diaminoheptanedioate <=> L-Lysine + CO2 (R00451, EC 4.1.1.20). Catalysed by diaminopimelate decarboxylase: C694_01465.
